Tricarboxylic acid cycle in Achromobacter aloeverae

Class: Carbohydrate metabolism. Proteins placed by automatic annotation (unreviewed entries).

Sub-pathway: isocitrate from oxaloacetate
Step 1 of 2: citrate synthase (unknown stereospecificity) (EC 2.3.3.16); citrate (Si)-synthase (EC 2.3.3.1). Genes: gltA (C7R54_25580, A0A4Q1HD00)
  oxaloacetate + acetyl-CoA + H2O = citrate + CoA + H(+) [RHEA:16845]
Step 1 of 2: citrate synthase (unknown stereospecificity) (EC 2.3.3.16); citrate (Si)-synthase (EC 2.3.3.1); 2-methylcitrate synthase (EC 2.3.3.5). Genes: C7R54_25535 (A0A4Q1HCW1), C7R54_23435 (A0A4Q1HHY2)
  oxaloacetate + acetyl-CoA + H2O = citrate + CoA + H(+) [RHEA:16845]
  propanoyl-CoA + oxaloacetate + H2O = (2S,3S)-2-methylcitrate + CoA + H(+) [RHEA:23780]
Step 2 of 2: aconitate hydratase (EC 4.2.1.3). Genes: C7R54_03705 (A0A4Q1HR15), acnA (C7R54_05725, A0A4Q1HRL3)
  citrate = D-threo-isocitrate [RHEA:10336]
Step 2 of 2: aconitate hydratase (EC 4.2.1.3); 2-methylisocitrate dehydratase (EC 4.2.1.99). Genes: acnB (C7R54_28470, A0A4Q1HC60)
  citrate = D-threo-isocitrate [RHEA:10336]
  (2S,3R)-3-hydroxybutane-1,2,3-tricarboxylate = 2-methyl-cis-aconitate + H2O [RHEA:17941]

Sub-pathway: succinate from succinyl-CoA (ligase route)
Step 1 of 1: succinate--CoA ligase (ADP-forming) (EC 6.2.1.5); succinate--CoA ligase (GDP-forming) (EC 6.2.1.4). Genes: sucC (C7R54_04045, A0A4Q1HPZ6), sucD (C7R54_04040, A0A4Q1HR73)
  succinate + ATP + CoA = succinyl-CoA + ADP + phosphate [RHEA:17661]
  GTP + succinate + CoA = succinyl-CoA + GDP + phosphate [RHEA:22120]

Sub-pathway: fumarate from succinate (eukaryal route)
Step 1 of 1: succinate dehydrogenase (EC 1.3.5.1). Genes: C7R54_25565 (A0A4Q1HCQ0)
  a quinone + succinate = fumarate + a quinol [RHEA:40523]

Sub-pathway: (S)-malate from fumarate
Step 1 of 1: fumarate hydratase (EC 4.2.1.2). Genes: fumC (C7R54_20085, A0A4Q1HHC7)
  (S)-malate = fumarate + H2O [RHEA:12460]

Not placed at a step:
Other members. Genes: sdhD (C7R54_25560, A0A4Q1HE19), C7R54_22085 (A0A4Q1HEV3), C7R54_21010 (A0A4Q1HGM1), C7R54_14905 (A0A4Q1HJJ0), C7R54_11850 (A0A4Q1HJY5), C7R54_13365 (A0A4Q1HKK1)
